A KEGG organism pathway
Organism: Massilia varians (Prokaryotes > Bacteria > Betaproteobacteria > Massilia)
Derived from the reference map by orthology, which does not show that the pathway is active here.

## Reaction sequence 1 (genes listed for only part of it)
1) Acetyl-CoA => Pyruvate. Reaction R01196 or R10866. No gene is listed for this step.
2) Pyruvate => Phosphoenolpyruvate. ATP + Pyruvate + H2O <=> AMP + Phosphoenolpyruvate + Orthophosphate (R00199, EC 2.7.9.2). Catalysed by pyruvate, water dikinase: ppsA_1 (MasN3_30940), ppsA_2 (MasN3_31030).
3) Phosphoenolpyruvate => Oxaloacetate. Orthophosphate + Oxaloacetate <=> H2O + Phosphoenolpyruvate + CO2 (R00345, EC 4.1.1.31). Catalysed by phosphoenolpyruvate carboxylase: ppc (MasN3_19810).
4) Oxaloacetate => (S)-Malate. (S)-Malate + NAD+ <=> Oxaloacetate + NADH + H+ (R00342, EC 1.1.1.37). Catalysed by malate dehydrogenase: mdH (MasN3_37960).
5) (S)-Malate <=> Fumarate. (S)-Malate <=> Fumarate + H2O (R01082, EC 4.2.1.2). Catalysed by fumarate hydratase, class I: MasN3_14280; fumarate hydratase, class II: fumC (MasN3_15490).
6) Fumarate <=> Succinate. Quinone + Succinate <=> Hydroquinone + Fumarate (R02164, EC 1.3.5.1). Catalysed by succinate dehydrogenase flavoprotein subunit: sdhA (MasN3_37920); succinate dehydrogenase iron-sulfur subunit: sdhB (MasN3_37910); succinate dehydrogenase cytochrome b subunit: sdhC (MasN3_37940); succinate dehydrogenase membrane anchor subunit: sdhD (MasN3_37930).
7) Succinate => Succinyl-CoA. ATP + Succinate + CoA <=> ADP + Orthophosphate + Succinyl-CoA (R00405, EC 6.2.1.5). Catalysed by succinyl-CoA synthetase alpha subunit: sucD (MasN3_47110); succinyl-CoA synthetase beta subunit: sucC (MasN3_47120).
8) Succinyl-CoA => 2-Oxoglutarate. Reaction R01197. No gene is listed for this step.
9) 2-Oxoglutarate => Isocitrate. Isocitrate + NADP+ <=> 2-Oxoglutarate + CO2 + NADPH + H+ (R00267, EC 1.1.1.42). Catalysed by isocitrate dehydrogenase: icd2 (MasN3_17410), icd (MasN3_17430).
10) Isocitrate => cis-Aconitate. Isocitrate <=> cis-Aconitate + H2O (R01900, EC 4.2.1.3). Catalysed by aconitate hydratase: citB (MasN3_37990).
11) cis-Aconitate => Citrate. Citrate <=> cis-Aconitate + H2O (R01325, EC 4.2.1.3). Catalysed by aconitate hydratase: citB.
12) Citrate => (3S)-Citryl-CoA. Reaction R01322. No gene is listed for this step.
13) (3S)-Citryl-CoA => Oxaloacetate + Acetyl-CoA. Reaction R00354. No gene is listed for this step.

## Further reactions
* Acetyl-CoA => Malonyl-CoA. ATP + Acetyl-CoA + HCO3- <=> ADP + Orthophosphate + Malonyl-CoA (R00742, EC 6.4.1.2). Catalysed by acetyl-CoA carboxylase, biotin carboxylase subunit: accC (MasN3_45170); acetyl-CoA carboxylase carboxyl transferase subunit alpha: accA (MasN3_22250); acetyl-CoA carboxylase carboxyl transferase subunit beta: accD (MasN3_38610); acetyl-CoA carboxylase biotin carboxyl carrier protein: fabE (MasN3_45160).
* Acetoacetyl-CoA => Acetyl-CoA. 2 Acetyl-CoA <=> CoA + Acetoacetyl-CoA (R00238, EC 2.3.1.9). Catalysed by acetyl-CoA C-acetyltransferase: MasN3_01440, phbA (MasN3_03250).
* 10-Formyltetrahydrofolate => 5,10-Methenyltetrahydrofolate. 5,10-Methenyltetrahydrofolate + H2O <=> 10-Formyltetrahydrofolate + H+ (R01655, EC 3.5.4.9). Catalysed by methylenetetrahydrofolate dehydrogenase (NADP+) / methenyltetrahydrofolate cyclohydrolase: folD (MasN3_42470).
* 5,10-Methenyltetrahydrofolate => 5,10-Methylenetetrahydrofolate. 5,10-Methylenetetrahydrofolate + NADP+ <=> 5,10-Methenyltetrahydrofolate + NADPH (R01220, EC 1.5.1.5). Catalysed by methylenetetrahydrofolate dehydrogenase (NADP+) / methenyltetrahydrofolate cyclohydrolase: folD.
* 5,10-Methylenetetrahydrofolate => 5-Methyltetrahydrofolate. 5-Methyltetrahydrofolate + NAD+ <=> 5,10-Methylenetetrahydrofolate + NADH + H+ (R07168, EC 1.5.1.54). Catalysed by methylenetetrahydrofolate reductase (NADH): metF (MasN3_05050).
* Acetate => Acetyl-CoA. ATP + Acetate + CoA <=> AMP + Diphosphate + Acetyl-CoA (R00235, EC 6.2.1.1). Catalysed by acetyl-CoA synthetase: acsA (MasN3_14300), MasN3_33040.

Name of this pathway: Carbon fixation pathways in prokaryotes - Massilia varians
KEGG pathway mvar00720
Class: Metabolism > Energy metabolism

Carbon fixation is an important pathway for autotrophs living in various environments. Plants and cyanobacteria fix CO2 as organic compounds using solar energy mainly by the reductive pentose phosphate cycle (also called Calvin cycle, Calvin-Benson cycle, or Calvin-Benson-Bassham cycle). There are, at least, five additional carbon fixation pathways known to exist in autotrophic bacteria and archaea, which differ in reducing compounds, energy source, and oxygen sensitivity of enzymes. (i) The reductive citric acid cycle (Arnon-Buchanan cycle) is found in microaerophiles and anaerobes, such as green sulfur bacteria. In one complete turn of this cycle, four molecules of CO2 are fixed by the enzymes that are sensitive to oxygen, resulting in the production of one molecule of oxaloacetate, which is itself an intermediate of the cycle. (ii) The reductive acetyl-CoA pathway (Wood-Ljungdahl pathway) is found in strictly anaerobic bacteria and archaea (Proteobacteria, Planctomycetes, Spirochaetes, and Euryarchaeota), some of which are methane-forming. A bifunctional enzyme, carbon monoxide dehydrogenase/acetyl-CoA synthase, catalyzes the reactions from CO2 to CO and from CO2 to a methyl group, and then to generate acetyl-CoA. (iii) The 3-hydroxypropionate bicycle is found in some green non-sulphur bacteria of the family Chloroflexaceae. In one complete turn of this bicycle, three molecules of bicarbonate are converted into one molecule of pyruvate. In addition, this bicycle provides the secondary benefit of useful intermediates for biosynthesis: acetyl-CoA, glyoxylate, and succinyl-CoA. (iv) The hydroxypropionate-hydroxybutyrate cycle is found in aerobic Crenarchaeota, Acidianus, Metallosphaera, and Sulfolobales. Some of the intermediates and the carboxylation reactions are the same as in the 3-hydroxypropionate bicycle. One complete turn of this cycle generates two molecules of acetyl-CoA, one of which is reutilized in the the cycle and the other is removed for cell material biosynthesis. (v) The dicarboxylate-hydroxybutyrate cycle was named after its intermediates: succinate (a kind of dicarboxylate) and hydroxybutyrate. This cycle has been found only in Ignicoccus hospitals, a strictly anaerobic hyperthermophilic archaea. Recent genome study suggests that this cycle may exist in Desulfurococcales (to which Ignicoccus belongs) and Thermoproteales (a taxon close to the origin of archaea). The first half of the cycle, from acetyl-CoA to succinate-CoA, corresponds to the reductive citric acid cycle and the latter half of the cycle, from succinate-CoA to two molecules of acetyl-CoA, corresponds to the hydroxypropionate-hydroxybutyrate cycle.
